Aureliella helgolandensis Q31a
==============================

Carbohydrate-active enzymes of this genome, by CAZy family (locus or protein name [GenBank protein]).
Taxonomy ID: 2527968
Lineage: cellular organisms; Bacteria; Pseudomonadati; PVC group; Planctomycetota; Planctomycetia; Pirellulales; Pirellulaceae; Aureliella
Glycoside Hydrolases (GH) in 57 proteins; GlycosylTransferases (GT) in 72 proteins; Polysaccharide Lyases (PL) in 7 proteins; Carbohydrate Esterases (CE) in 13 proteins; Carbohydrate-Binding Modules (CBM) in 18 proteins

GH2 (1): Q31a_19500 (LacZ) [QDV23646.1]
GH5 (3): Q31a_07330 [QDV22448.1]; Q31a_20890 (fragment) [QDV23784.1]; Q31a_15560 (EgL) [QDV23258.1]
GH9 (1): Q31a_35490 (CelD) [QDV25226.1]
GH13 (3): Q31a_17950 (AmS) [QDV23496.1]; Q31a_48090 (MalL) [QDV26435.1]; Q31a_31060 (GtfA) [QDV24784.1]
GH16 (1): Q31a_25000 (CgkA) [QDV24186.1]
GH16+CBM16 (1): Q31a_08050 (AgaA) [QDV22519.1]
GH25 (1): Q31a_55970 (AcM) [QDV27209.1]
GH28 (1): Q31a_41380 (PehX) [QDV25810.1]
GH33 (6): Q31a_38240 [QDV25498.1]; Q31a_28990 [QDV24579.1]; Q31a_62070 (Neda_2) [QDV27814.1]; Q31a_37830 (Neda_1) [QDV25457.1]; Q31a_62060 [QDV27813.1]; Q31a_10210 [QDV22735.1]
GH43+CBM66 (1): Q31a_32020 [QDV24880.1]
GH57 (1): Q31a_14440 (AmyA) [QDV23148.1]
GH62 (1): Q31a_20260 (XynC) [QDV23721.1]
GH77 (1): Q31a_39840 (MalQ) [QDV25658.1]
GH105 (2): Q31a_35730 (Yesr_1) [QDV25250.1]; Q31a_47400 (Yesr_2) [QDV26366.1]
GH127 (1): Q31a_35370 (Hypba1) [QDV25214.1]
GH130 (2): Q31a_32550 [QDV24933.1]; Q31a_32570 [QDV24935.1]
GH141 (1): Q31a_41360 [QDV25808.1]
GH141+GH168 (1): Q31a_47570 [QDV26383.1]
GH148 (1): Q31a_48270 [QDV26453.1]
GH163 (1): Q31a_48680 [QDV26494.1]
GH165 (2): Q31a_47640 [QDV26390.1]; Q31a_47620 (fragment) [QDV26388.1]
GH168 (2): Q31a_47580 [QDV26384.1]; Q31a_41370 [QDV25809.1]
GH171 (2): Q31a_28950 (Estb_3) [QDV24575.1]; Q31a_28960 [QDV24576.1]
GH172 (1): Q31a_41490 [QDV25821.1]
GH177 (4): Q31a_07080 (Iolg_1) (fragment) [QDV22423.1]; Q31a_23880 (Iolg_4) [QDV24075.1]; Q31a_22970 (Iolg_3) [QDV23984.1]; Q31a_60060 (Iolg_17) [QDV27614.1]
GH195 (1): Q31a_37150 (Betc_11) [QDV25389.1]
GHnc (7): Q31a_39030 [QDV25577.1]; Q31a_29380 [QDV24618.1]; Q31a_54410 [QDV27060.1]; Q31a_13650 [QDV23070.1]; Q31a_10220 [QDV22736.1]; Q31a_07320 [QDV22447.1]; Q31a_37430 [QDV25417.1]
GT1 (2): Q31a_08480 [QDV22562.1]; Q31a_41080 (CrtX) (fragment) [QDV25781.1]
GT2 (26): Q31a_02570 (Arnc_2) [QDV21978.1]; Q31a_17000 [QDV23402.1]; Q31a_40110 [QDV25684.1]; Q31a_50050 [QDV26631.1]; Q31a_57070 [QDV27319.1]; Q31a_17060 (Pgac_1) [QDV23408.1]; Q31a_52070 (Pgac_3) [QDV26828.1]; Q31a_64830 (Epse_3) [QDV28090.1]; Q31a_00560 (KfoC) [QDV21777.1]; Q31a_57020 [QDV27314.1]; Q31a_45040 (Epse_2) [QDV26132.1]; Q31a_51150 [QDV26736.1]; Q31a_27110 [QDV24394.1]; Q31a_26760 [QDV24359.1]; Q31a_15550 (BcsA) [QDV23257.1]; Q31a_01700 (Arnc_1) [QDV21891.1]; Q31a_55740 (Arnc_4) [QDV27186.1]; Q31a_57110 (WbbL) [QDV27323.1]; Q31a_03860 [QDV22103.1]; Q31a_03610 [QDV22082.1]; Q31a_41030 (fragment) [QDV25776.1]; Q31a_03200 (CrtQ) [QDV22041.1]; Q31a_30470 (Arnc_3) [QDV24726.1]; Q31a_64230 (RfbV) [QDV28030.1]; Q31a_18350 (SunS) [QDV23534.1]; Q31a_59770 (Pgac_4) [QDV27585.1]
GT4 (28): Q31a_30370 (Msha_2) [QDV24716.1]; Q31a_49640 (Kane_1) [QDV26590.1]; Q31a_32560 (Pima_1) [QDV24934.1]; Q31a_30360 (fragment) [QDV24715.1]; Q31a_17850 (Msha_1) [QDV23486.1]; Q31a_52030 (Kane_3) [QDV26824.1]; Q31a_52010 (Kane_2) [QDV26822.1]; Q31a_57740 (PglH) [QDV27385.1]; Q31a_51960 (Mfpsa_2) [QDV26817.1]; Q31a_24230 (Epsf_4) [QDV24110.1]; Q31a_62210 (Epsf_5) [QDV27828.1]; Q31a_48100 (Glga_2) [QDV26436.1]; Q31a_14480 [QDV23152.1]; Q31a_50770 (NeoD) [QDV26700.1]; Q31a_17800 (Pimb_2) [QDV23481.1]; Q31a_34060 (Pima_2) [QDV25084.1]; Q31a_45030 [QDV26131.1]; Q31a_30280 (PglJ) [QDV24707.1]; Q31a_37380 [QDV25412.1]; Q31a_45080 (EpsD) [QDV26136.1]; Q31a_07230 (Pimb_1) [QDV22438.1]; Q31a_57050 (Kane_5) [QDV27317.1]; Q31a_17940 (Mfpsa_1) [QDV23495.1]; Q31a_17840 [QDV23485.1]; Q31a_56790 (Kane_4) [QDV27291.1]; Q31a_52000 (Msha_3) (fragment) [QDV26821.1]; Q31a_17780 [QDV23479.1]; Q31a_17860 (Pimb_3) [QDV23487.1]
GT5 (1): Q31a_12660 (Glga_1) [QDV22973.1]
GT9 (2): Q31a_14030 (RfaC) [QDV23107.1]; Q31a_03870 (RfaF) [QDV22104.1]
GT11 (1): Q31a_64820 [QDV28089.1]
GT19 (1): Q31a_27790 [QDV24461.1]
GT26 (1): Q31a_08980 (TagA) [QDV22612.1]
GT30 (1): Q31a_12360 (WaaA) [QDV22943.1]
GT35 (2): Q31a_48300 (MalP) [QDV26456.1]; Q31a_39850 (GlgP) [QDV25659.1]
GT81 (1): Q31a_31070 (GpgS) [QDV24785.1]
GTnc (6): Q31a_52060 (Pgac_2) [QDV26827.1]; Q31a_30290 [QDV24708.1]; Q31a_64310 [QDV28038.1]; Q31a_09830 [QDV22697.1]; Q31a_09820 [QDV22696.1]; Q31a_51950 [QDV26816.1]
PL1 (4): Q31a_48790 [QDV26505.1]; Q31a_35220 [QDV25199.1]; Q31a_35430 [QDV25220.1]; Q31a_35400 [QDV25217.1]
PL10 (2): Q31a_46310 [QDV26259.1]; Q31a_12890 (Betc_3) [QDV22996.1]
PL43 (1): Q31a_35540 [QDV25231.1]
CE6+GH33 (1): Q31a_20730 (Axe1-6a_1) [QDV23768.1]
CE8 (1): Q31a_35230 (PemA) [QDV25200.1]
CE9 (2): Q31a_53910 (Naga_2) (fragment) [QDV27010.1]; Q31a_37870 (Naga_1) [QDV25461.1]
CE11 (1): Q31a_06680 (LpxC) (fragment) [QDV22384.1]
CE12 (1): Q31a_01820 (RhgT) [QDV21903.1]
CE14 (1): Q31a_45490 (Mshb_1) [QDV26177.1]
CE15 (4): Q31a_40690 (fragment) [QDV25742.1]; Q31a_26700 [QDV24353.1]; Q31a_01760 (fragment) [QDV21897.1]; Q31a_21780 [QDV23869.1]
CE19 (1): Q31a_62430 [QDV27850.1]
CE20 (1): Q31a_23180 [QDV24005.1]
CBM6 (1): Q31a_63470 (Gdhb_2) [QDV27954.1]
CBM38 (4): Q31a_11130 [QDV22822.1]; Q31a_03780 [QDV22095.1]; Q31a_08010 [QDV22515.1]; Q31a_12270 [QDV22934.1]
CBM38+GH32 (1): Q31a_26880 (SacC) [QDV24371.1]
CBM47 (2): Q31a_18180 [QDV23518.1]; Q31a_55920 [QDV27204.1]
CBM48+GH13 (3): Q31a_23400 (Glgx_1) [QDV24027.1]; Q31a_14430 (Glgb_1) [QDV23147.1]; Q31a_48360 (Glgx_2) [QDV26462.1]
CBM51 (1): Q31a_44700 [QDV26098.1]
CBM57 (1): Q31a_37370 (Pknb_14) [QDV25411.1]
CBM67 (1): Q31a_32390 [QDV24917.1]
CBMnc (1): Q31a_48230 [QDV26449.1]
CBMnc+GH13 (1): Q31a_26350 (Glgb_2) [QDV24319.1]